# Selenocompound metabolism - Mycoplasmopsis cynos
KEGG pathway mcy00450
Organism: Mycoplasmopsis cynos (Prokaryotes > Bacteria > Mycoplasmatota > Mycoplasmopsis)
Projected from a reference pathway through KEGG orthologs, so not all of it need apply to this organism.
Class: Metabolism > Metabolism of other amino acids

[Reactions]
- L-Selenocysteine => L-Alanine + Hydrogen selenide. L-Selenocysteine + Reduced acceptor <=> Hydrogen selenide + L-Alanine + Acceptor (R03599, EC 4.4.1.16). Catalysed by cysteine desulfurase / selenocysteine lyase: MCYN0159 (MCYN_0159).
- L-Selenomethionine => Selenomethionyl-tRNA(Met). ATP + L-Selenomethionine + tRNA(Met) <=> AMP + Diphosphate + Selenomethionyl-tRNA(Met) (R04773, EC 6.1.1.10). Catalysed by methionyl-tRNA synthetase: MCYN0352 (MCYN_0352).
- Selenite => Hydrogen selenide. Hydrogen selenide + 3 NADP+ + 3 H2O <=> Selenite + 3 NADPH + 5 H+ (R03596, EC 1.8.1.9). Catalysed by thioredoxin reductase (NADPH): MCYN0846 (MCYN_0846).
- Methylselenic acid => Methaneselenol. 2 NADPH + 2 H+ + Methylselenic acid <=> 2 NADP+ + 2 H2O + Methaneselenol (R09372, EC 1.8.1.9). Catalysed by thioredoxin reductase (NADPH): MCYN0846.
